Organism: Candidatus Bathyarchaeum, genome GCA_020344315.1 (Other_Archaea); 3 of 9 orthologous groups of one pathway present.

- UbiA, 4-hydroxybenzoate polyprenyltransferase (COG0382; EC 2.5.1.39): JSW14_03360 (UCC58951.1, 285 aa), JSW14_07210 (UCC58131.1, 279 aa), JSW14_08130 (UCC58296.1, 262 aa)
  an all-trans-polyprenyl diphosphate + 4-hydroxybenzoate = a 4-hydroxy-3-(all-trans-polyprenyl)benzoate + diphosphate
- UbiD, 3-polyprenyl-4-hydroxybenzoate decarboxylase catalytic subunit (COG0043; EC 4.1.1.98): JSW14_02485 (UCC58797.1, 435 aa)
  a 4-hydroxy-3-(all-trans-polyprenyl)benzoate + H(+) = a 2-(all-trans-polyprenyl)phenol + CO2
- UbiG, 2-polyprenyl-6-hydroxyphenol methylase (COG2227; EC 2.1.1.222): JSW14_04415 (UCC57631.1, 241 aa)
  a 3-(all-trans-polyprenyl)benzene-1,2-diol + S-adenosyl-L-methionine = a 2-methoxy-6-(all-trans-polyprenyl)phenol + S-adenosyl-L-homocysteine + H(+)
Not found in this genome: UbiC (COG3161), UbiX (COG0163), UbiH (COG0654), AarF (COG0661), COQ7 (COG2941), COQ4 (COG5031)

Pathway or system: Ubiquinone biosynthesis.
